Sucrose metabolism in Roseburia porci

Class: Glycan biosynthesis. Proteins placed by automatic annotation (unreviewed entries).

Other members. Genes: FYJ75_09250 (A0A6L5YSA9)
